# Starch and sucrose metabolism - Faecalibacter bovis
KEGG pathway fbo00500
Organism: Faecalibacter bovis (Prokaryotes > Bacteria > Bacteroidota > Faecalibacter)
Derived from the reference map by orthology, which does not show that the pathway is active here.
Class: Metabolism > Carbohydrate metabolism

Reactions:
- ADP-glucose => Amylose. ADP-glucose + Amylose <=> ADP + Amylose (R02421, EC 2.4.1.21). Catalysed by starch synthase: J9309_05145.
- D-Glucose 1-phosphate <=> D-Glucose 6-phosphate (R08639, EC 5.4.2.2). Catalysed by phosphoglucomutase: J9309_07225.
- beta-D-Glucose 1-phosphate <=> D-Glucose 6-phosphate (R11310, EC 5.4.2.6). Catalysed by beta-phosphoglucomutase: pgmB (J9309_06655).
- D-Glucose 6-phosphate <=> D-Fructose 6-phosphate (R00771, EC 5.3.1.9). Catalysed by glucose-6-phosphate isomerase: pgi (J9309_04615).
- Starch => D-Glucose. Starch + H2O <=> D-Glucose + Starch (R01790, EC 3.2.1.3). Catalysed by glucan 1,4-alpha-glucosidase: J9309_06670.
- Starch <=> Dextrin + Maltose (R02112, EC 3.2.1.1). Catalysed by alpha-amylase: J9309_06680.
- Maltose => D-Glucose + beta-D-Glucose 1-phosphate. Maltose + Orthophosphate <=> D-Glucose + beta-D-Glucose 1-phosphate (R01555, EC 2.4.1.8). Catalysed by maltose phosphorylase: J9309_06660.
- Dextrin => D-Glucose. Dextrin + H2O <=> D-Glucose + Dextrin (R01791, EC 3.2.1.3). Catalysed by glucan 1,4-alpha-glucosidase: J9309_06670.
- Maltodextrin => Maltose. Maltodextrin + H2O <=> Maltose (R11262, EC 3.2.1.1). Catalysed by alpha-amylase: J9309_06680.
